Urea degradation in Methylorubrum salsuginis

Class: Nitrogen metabolism. Proteins placed by automatic annotation (unreviewed entries).

Sub-pathway: CO(2) and NH(3) from urea (urease route)
Step 1 of 1: urease (EC 3.5.1.5). Genes: ureB (SAMN04488125_101266, A0A1I3YKU0), ureC (SAMN04488125_101263, A0A1I3YKU9)
  urea + 2 H2O + H(+) = hydrogencarbonate + 2 NH4(+) [RHEA:20557]
